One subsystem of Gut microbiome atlas model msp_1905, a genome-scale metabolic model of unclassified Clostridiales 4 (metagenomic species pangenome msp_1905): 13 reactions.
The model file names no subsystems; reactions are grouped by the subsystem or pathway that their identifiers have in BiGG, VMH, KEGG or MetaCyc, so a group may be only a fragment of its pathway.

1. L-Serine hydro-lyase (adding indoleglycerol-phosphate), EC 4.2.1.20
   L-Serine + indol -> H2O + L-Tryptophan  (cytosol)

2. L-Arogenate hydro-lyase (decarboxylating), EC 4.2.1.51, 4.2.1.91
   H+ + Pretyrosine -> H2O + CO2 + L-Phenylalanine  (cytosol)

3. Phosphoenolpyruvate:D-erythrose-4-phosphate, EC 2.5.1.54, 4.1.2.15
   H2O + Phosphoenolpyruvate + D-Erythrose4-phosphate -> Phosphate + H+ + DAHP  (cytosol)

4. 2-Dehydro-3-deoxy-D-arabino-heptonate 7-phosphate phosphate-lyase, EC 4.2.3.4, 4.6.1.3
   DAHP -> Phosphate + H+ + 5-Dehydroquinate  (cytosol)

5. 3-Dehydroquinate hydro-lyase, EC 4.2.1.10
   5-Dehydroquinate -> H2O + 3-Dehydroshikimate  (cytosol)

6. Shikimate:NADP+ 5-oxidoreductase, EC 1.1.1.25, 1.1.1.282
   NADP + Shikimate <-> NADPH + H+ + 3-Dehydroshikimate  (cytosol)

7. (1S,2R)-1-C-(indol-3-yl)glycerol 3-phosphate, EC 4.1.2.8, 4.2.1.20
   Glyceraldehyde3-phosphate + indol -> Indoleglycerol phosphate  (cytosol)

8. ATP:shikimate 3-phosphotransferase, EC 2.7.1.71
   ATP + Shikimate -> ADP + 3-phosphoshikimate  (cytosol)

9. Phosphoenolpyruvate:3-phosphoshikimate, EC 2.5.1.19
   Phosphoenolpyruvate + 3-phosphoshikimate <-> Phosphate + H+ + 5-O--1-Carboxyvinyl-3-phosphoshikimate  (cytosol)

10. 5-O-(1-Carboxyvinyl)-3-phosphoshikimate phosphate-lyase, EC 4.2.3.5
   5-O--1-Carboxyvinyl-3-phosphoshikimate -> Phosphate + H+ + Chorismate  (cytosol)

11. Chorismate pyruvatemutase, EC 5.4.99.5
   Chorismate -> Prephenate  (cytosol)

12. Prephenate hydro-lyase (decarboxylating), EC 4.2.1.51, 4.2.1.91
   H+ + Prephenate -> H2O + CO2 + Phenylpyruvate  (cytosol)

13. Prephenate:NAD+ oxidoreductase(decarboxylating), EC 1.3.1.12, 1.3.1.43, 1.3.1.52
   NAD + Prephenate -> NADH + CO2 + p-hydroxyphenylpyruvate  (cytosol)

Subsystem: Phenylalanine, tyrosine and tryptophan biosynthesis